Organism: Caldicellulosiruptor saccharolyticus DSM 8903. Proteins placed by automatic annotation (unreviewed entries).

Other members. Genes: Csac_2460 (A4XMA2)

Pathway: Fe-Mo cofactor biosynthesis (cofactor biosynthesis) in Caldicellulosiruptor saccharolyticus DSM 8903.
